# Cell wall organisation > cutin and suberin > cutin polyester biosynthesis > cutin synthase (CD)

Organism: Spirodela polyrhiza
Source: MapMan bin assignment (MapMan store resource 545)

Genes assigned to this bin (2):
- spipo0g0133400
- spipo16g0045200

Identifier: 21.9.5.2
Parent bin: Cell wall organisation > cutin and suberin > cutin polyester biosynthesis
